L-lysine biosynthesis via DAP pathway in Candidatus Photodesmus blepharonis

Class: Amino-acid biosynthesis. Proteins placed by automatic annotation (unreviewed entries).

Sub-pathway: (S)-tetrahydrodipicolinate from L-aspartate
Step 1 of 4: aspartate kinase (EC 2.7.2.4). Genes: metL (CF67_03035, A0A084CN64)
  L-aspartate + ATP = 4-phospho-L-aspartate + ADP [RHEA:23776]
Step 2 of 4: aspartate-semialdehyde dehydrogenase (EC 1.2.1.11). Genes: asd1 (CF67_01078, A0A084CPK9)
  L-aspartate 4-semialdehyde + phosphate + NADP(+) = 4-phospho-L-aspartate + NADPH + H(+) [RHEA:24284]
Step 3 of 4: 4-hydroxy-tetrahydrodipicolinate synthase (EC 4.3.3.7). Genes: dapA (CF67_14069, A0A084CP21)
  L-aspartate 4-semialdehyde + pyruvate = (2S,4S)-4-hydroxy-2,3,4,5-tetrahydrodipicolinate + H2O + H(+) [RHEA:34171]
Step 4 of 4: 4-hydroxy-tetrahydrodipicolinate reductase (EC 1.17.1.8). Genes: dapB (CF67_04135, A0A084CMV7)
  (S)-2,3,4,5-tetrahydrodipicolinate + NAD(+) + H2O = (2S,4S)-4-hydroxy-2,3,4,5-tetrahydrodipicolinate + NADH + H(+) [RHEA:35323]
  (S)-2,3,4,5-tetrahydrodipicolinate + NADP(+) + H2O = (2S,4S)-4-hydroxy-2,3,4,5-tetrahydrodipicolinate + NADPH + H(+) [RHEA:35331]

Sub-pathway: LL-2,6-diaminopimelate from (S)-tetrahydrodipicolinate (succinylase route)
Step 1 of 3: 2,3,4,5-tetrahydropyridine-2,6-dicarboxylate N-succinyltransferase (EC 2.3.1.117). Genes: dapD (CF67_10009, A0A084CPD5)
  (S)-2,3,4,5-tetrahydrodipicolinate + succinyl-CoA + H2O = (S)-2-succinylamino-6-oxoheptanedioate + CoA [RHEA:17325]
Step 3 of 3: succinyl-diaminopimelate desuccinylase (EC 3.5.1.18). Genes: dapE (CF67_14062, A0A084CP28)
  N-succinyl-(2S,6S)-2,6-diaminopimelate + H2O = (2S,6S)-2,6-diaminopimelate + succinate [RHEA:22608]

Sub-pathway: DL-2,6-diaminopimelate from LL-2,6-diaminopimelate
Step 1 of 1: diaminopimelate epimerase (EC 5.1.1.7). Genes: dapF (CF67_19027, A0A084CNI7)
  (2S,6S)-2,6-diaminopimelate = meso-2,6-diaminopimelate [RHEA:15393]
